Organism: Fragaria vesca
Source: MapMan bin assignment (PLAZA 5.0)

Genes assigned to this bin (74):
FvH4_1g03370, FvH4_1g04590, FvH4_1g04640, FvH4_1g05500, FvH4_2g00200, FvH4_2g18020, FvH4_2g20840, FvH4_2g20841, FvH4_2g20850, FvH4_2g38910, FvH4_2g40690, FvH4_3g06770, FvH4_3g15070, FvH4_3g33690, FvH4_3g33810, FvH4_3g33820, FvH4_3g33850, FvH4_3g33880, FvH4_3g38120, FvH4_3g44190, FvH4_3g44201, FvH4_3g45870, FvH4_4g04250, FvH4_4g04270, FvH4_4g15300,
FvH4_4g18590, FvH4_4g21811, FvH4_4g21812, FvH4_4g22520, FvH4_4g27560, FvH4_4g29000, FvH4_4g32040, FvH4_4g32110, FvH4_4g35800, FvH4_4g35940, FvH4_4g35941, FvH4_5g00150, FvH4_5g15510, FvH4_5g15610, FvH4_5g15612, FvH4_5g15620, FvH4_5g15660, FvH4_5g15670, FvH4_5g15671, FvH4_5g21490, FvH4_5g27820, FvH4_5g31770, FvH4_5g31790, FvH4_5g31800, FvH4_5g31830,
FvH4_5g31840, FvH4_6g08650, FvH4_6g11880, FvH4_6g11890, FvH4_6g11961, FvH4_6g11970, FvH4_6g12770, FvH4_6g12851, FvH4_6g14971, FvH4_6g42450, FvH4_6g49960, FvH4_7g02980, FvH4_7g03010, FvH4_7g03011, FvH4_7g03012, FvH4_7g03030, FvH4_7g07580, FvH4_7g07900, FvH4_7g11480, FvH4_7g20320, FvH4_7g20340, FvH4_7g20350, FvH4_7g23570, FvH4_7g25560

MapMan bin: Solute transport > carrier-mediated transport > MFS superfamily > anion transporter (NRT1/PTR)
Identifier: 24.2.2.9
Parent bin: Solute transport > carrier-mediated transport > MFS superfamily
